Organism: Lampropedia puyangensis. Proteins placed by automatic annotation (unreviewed entries).

Sub-pathway: L-alanine and anthranilate from L-kynurenine
Step 1 of 1: kynureninase (EC 3.7.1.3). Genes: kynU (E9531_01165, A0A4S8FE29)
  3-hydroxy-L-kynurenine + H2O = 3-hydroxyanthranilate + L-alanine + H(+) [RHEA:25143]
  L-kynurenine + H2O = anthranilate + L-alanine + H(+) [RHEA:16813]

Pathway: L-kynurenine degradation (amino-acid degradation) in Lampropedia puyangensis.
